EMBL GEMs Nocardiopsis xinjiangensis YIM 90004: Mannan Metabolism
Organism: Nocardiopsis xinjiangensis YIM 90004
3 reactions and 1 gene.
The model file names no subsystems; reactions are grouped by the subsystem or pathway that their identifiers have in BiGG, VMH, KEGG or MetaCyc, so a group may be only a fragment of its pathway.

- H2O + Mannotetraose -> D-Mannose + Mannotriose (beta-1,4) in the cytosol. Mannase, encoded by WP_017609013.1.
- H2O + Mannotriose (beta-1,4) -> D-Mannose + Mannobiose (beta-1,4) in the cytosol. Mannase, encoded by WP_017609013.1.
- H2O + Mannobiose (beta-1,4) -> 2 D-Mannose in the cytosol. Mannase, encoded by WP_017609013.1.